Pyrimidine salvage in Williamsoniiplasma luminosum PIMN-1

Genome GCF_002803985.1 (Mycoplasmota); 8 of 11 orthologous groups present.

- Cdd, Cytidine deaminase (COG0295; EC 3.5.4.5): ELUMI_RS02850 (WP_051449475.1, 142 aa)
  (1) cytidine + H2O + H(+) = uridine + NH4(+). (2) 2'-deoxycytidine + H2O + H(+) = 2'-deoxyuridine + NH4(+)
- Upp, Uracil phosphoribosyltransferase (COG0035; EC 2.4.2.9): ELUMI_RS00570 (WP_025734427.1, 207 aa)
  UMP + diphosphate = 5-phospho-alpha-D-ribose 1-diphosphate + uracil
- PyrR, Uracil phosphoribosyltransferase (COG2065; EC 2.4.2.9): ELUMI_RS00100 (WP_025734512.1, 171 aa)
  UMP + diphosphate = 5-phospho-alpha-D-ribose 1-diphosphate + uracil
- Udk, Uridine kinase (COG0572; EC 2.7.1.48): ELUMI_RS03015 (WP_025734239.1, 209 aa)
  (1) uridine + ATP = UMP + ADP + H(+). (2) cytidine + ATP = CMP + ADP + H(+)
- DeoA, Thymidine phosphorylase (COG0213; EC 2.4.2.4): ELUMI_RS03970 (WP_025734607.1, 434 aa)
  thymidine + phosphate = 2-deoxy-alpha-D-ribose 1-phosphate + thymine
- NrdB, Ribonucleotide reductase beta subunit (COG0208; EC 1.17.4.1): ELUMI_RS02430 (WP_025734337.1, 346 aa)
  a 2'-deoxyribonucleoside 5'-diphosphate + [thioredoxin]-disulfide + H2O = a ribonucleoside 5'-diphosphate + [thioredoxin]-dithiol
- NrdA, Ribonucleotide reductase alpha subunit (COG0209; EC 1.17.4.1): ELUMI_RS02260 (WP_025734366.1, 826 aa), ELUMI_RS02420 (WP_035018838.1, 715 aa)
  a 2'-deoxyribonucleoside 5'-diphosphate + [thioredoxin]-disulfide + H2O = a ribonucleoside 5'-diphosphate + [thioredoxin]-dithiol
- Tdk, Thymidine kinase (COG1435; EC 2.7.1.21): ELUMI_RS01280 (WP_051449470.1, 203 aa)
  thymidine + ATP = dTMP + ADP + H(+)
Not found in this genome: SsnA (COG0402), Udp (COG2820), URH1 (COG1957)
